Mitochondrial pyruvate metabolism

Organism: Eucalyptus grandis
Source: Plant Reactome R-EGR-1119351; GO: pyruvate catabolic process (GO:0042867)

Inferred computationally, by protein orthology, from the curated rice pathway; names of forms and residue numbers follow that pathway's proteins.

Parent pathway: Generation of precursor metabolites and energy

Steps:

Step 1: pyruvate + CoA-SH + NAD+ => acetyl-CoA + CO2 + NADH + H+
Reaction: PYR + CoA-SH + NAD+ → Ac-CoA + CO2 + NADH + H+
Takes place in: mitochondrial matrix
Enzyme or catalyst: PDH complex, obsolete pyruvate dehydrogenase activity
Where:
  PYR = pyruvate
  CoA-SH = coenzyme A(4-)
  Ac-CoA = acetyl-CoA(4-)
  PDH complex = complex of 12 LPD E3:FAD complex, 20 PDH E1 heterotetramer, 20 PDH E2 trimer
  LPD E3:FAD complex = complex of FAD, LPDE3-1 (LOC_OS01G22520.1) (LOC104415266)
  PDH E1 heterotetramer = complex of 2 Ghost homologue of PDHE1A, 2 Ghost homologue of PDHE1B, 2 FAD
  PDH E2 trimer = complex of 3 Ghost homologue of PDHE2
Leads on, in another pathway, to: oxaloacetate + acetyl-CoA + H2O => citrate + CoA-SH (in TCA cycle (plant))

Participating genes (1): LOC104415266